Pathway: Methane metabolism - Paenibacillus sabinae
KEGG pathway psab00680
Organism: Paenibacillus sabinae (Prokaryotes > Bacteria > Bacilli > Paenibacillus)
Derived from the reference map by orthology, which does not show that the pathway is active here.
Class: Metabolism > Energy metabolism

[Formaldehyde assimilation, ribulose monophosphate pathway (module M00345, complete in this genome)]
(1) D-Ribulose 5-phosphate + Formaldehyde <=> D-arabino-Hex-3-ulose 6-phosphate (R05338, EC 4.1.2.43). Catalysed by 3-hexulose-6-phosphate synthase: PSAB_01345, PSAB_23295.
(2) D-arabino-Hex-3-ulose 6-phosphate <=> D-Fructose 6-phosphate (R05339, EC 5.3.1.27). Catalysed by 6-phospho-3-hexuloisomerase: PSAB_01350, PSAB_23290.
(3) D-Fructose 6-phosphate => D-Fructose 1,6-bisphosphate. ATP + D-Fructose 6-phosphate <=> ADP + D-Fructose 1,6-bisphosphate (R00756, EC 2.7.1.11). Catalysed by 6-phosphofructokinase 1: PSAB_09710; 6-phosphofructokinase 2: PSAB_09280.
(4) D-Fructose 1,6-bisphosphate <=> D-Glyceraldehyde 3-phosphate. D-Fructose 1,6-bisphosphate <=> Glycerone phosphate + D-Glyceraldehyde 3-phosphate (R01068, EC 4.1.2.13). Catalysed by fructose-bisphosphate aldolase, class II: PSAB_00535.

[Serine biosynthesis, glycerate-3P => serine (module M00020, complete in this genome)]
(1) 3-Phospho-D-glycerate => 3-Phosphonooxypyruvate. 3-Phospho-D-glycerate + NAD+ <=> 3-Phosphonooxypyruvate + NADH + H+ (R01513, EC 1.1.1.95). Catalysed by D-3-phosphoglycerate dehydrogenase / 2-oxoglutarate reductase: PSAB_16045.
(2) 3-Phosphonooxypyruvate => O-Phospho-L-serine. O-Phospho-L-serine + 2-Oxoglutarate <=> 3-Phosphonooxypyruvate + L-Glutamate (R04173, EC 2.6.1.52). Catalysed by phosphoserine aminotransferase: PSAB_08215.
(3) O-Phospho-L-serine => L-Serine. O-Phospho-L-serine + H2O <=> L-Serine + Orthophosphate (R00582, EC 3.1.3.3). Catalysed by phosphoserine phosphatase: PSAB_14045.

[Further reactions]
Glycine => L-Serine. 5,10-Methylenetetrahydrofolate + Glycine + H2O <=> Tetrahydrofolate + L-Serine (R00945, EC 2.1.2.1). Catalysed by glycine hydroxymethyltransferase: PSAB_22540.
2-Phospho-D-glycerate <=> Phosphoenolpyruvate. 2-Phospho-D-glycerate <=> Phosphoenolpyruvate + H2O (R00658, EC 4.2.1.11). Catalysed by enolase 1/2/3: PSAB_00800.
Phosphoenolpyruvate => Oxaloacetate. Orthophosphate + Oxaloacetate <=> H2O + Phosphoenolpyruvate + CO2 (R00345, EC 4.1.1.31). Catalysed by phosphoenolpyruvate carboxylase: PSAB_21425.
Acetate <=> Acetyl phosphate. ATP + Acetate <=> ADP + Acetyl phosphate (R00315, EC 2.7.2.1). Catalysed by acetate kinase: PSAB_15655.
Acetate <=> Acetyl-CoA. ATP + Acetate + CoA <=> AMP + Diphosphate + Acetyl-CoA (R00235, EC 6.2.1.1). Catalysed by acetyl-CoA synthetase: PSAB_04115, PSAB_10925.
D-Fructose 1,6-bisphosphate => D-Fructose 6-phosphate. D-Fructose 1,6-bisphosphate + H2O <=> D-Fructose 6-phosphate + Orthophosphate (R00762, EC 3.1.3.11). Catalysed by fructose-1,6-bisphosphatase II: glpX (PSAB_05190).
L-Serine => 5,10-Methylenetetrahydromethanopterin. L-Serine + 5,6,7,8-Tetrahydromethanopterin <=> 5,10-Methylenetetrahydromethanopterin + Glycine + H2O (R09099, EC 2.1.2.1). Catalysed by glycine hydroxymethyltransferase: PSAB_22540.
2-Phospho-D-glycerate <=> 3-Phospho-D-glycerate (R01518, EC 5.4.2.11, 5.4.2.12). Catalysed by 2,3-bisphosphoglycerate-dependent phosphoglycerate mutase: PSAB_05440, gpmA (PSAB_19105); 2,3-bisphosphoglycerate-independent phosphoglycerate mutase: PSAB_00795; 2,3-bisphosphoglycerate-dependent phosphoglycerate mutase: PSAB_08960.
CO2 => Formate. CO2 + Hydrogen <=> Formate (R12754, EC 1.17.98.5). Catalysed by formate dehydrogenase (hydrogenase) / hydrogen-dependent carbon dioxide reductase: PSAB_11930; iron hydrogenase HydA2: PSAB_11940; FeS-containing electron transfer protein: PSAB_11945, PSAB_11935.
Acetyl-CoA => Pyruvate. 2 Reduced ferredoxin + Acetyl-CoA + CO2 + 2 H+ <=> 2 Oxidized ferredoxin + Pyruvate + CoA (R01196, EC 1.2.7.1). Catalysed by pyruvate ferredoxin oxidoreductase alpha subunit: PSAB_14305; pyruvate ferredoxin oxidoreductase gamma subunit: PSAB_14310.
S-(Hydroxymethyl)glutathione => S-Formylglutathione. S-(Hydroxymethyl)glutathione + NAD+ <=> S-Formylglutathione + NADH + H+ (R06983, EC 1.1.1.284). Catalysed by S-(hydroxymethyl)glutathione dehydrogenase / alcohol dehydrogenase: PSAB_05550.

[Modules complete in this genome]
Serine biosynthesis, glycerate-3P => serine (M00020)
Formaldehyde assimilation, ribulose monophosphate pathway (M00345)
